# Mismatch repair - Drosophila erecta
KEGG pathway der03430
Organism: Drosophila erecta (Eukaryotes > Animals > Insects > Diptera)
Derived from the reference map by orthology, which does not show that the pathway is active here.
Class: Genetic Information Processing > Replication and repair

## Genes
mtSSB (6553267): single-stranded DNA-binding protein, mitochondrial [K03111]
Pms2 (6548346): mismatch repair endonuclease PMS2 isoform X1 [K10858]
Mlh1 (6543414): DNA mismatch repair protein Mlh1 [K08734]
Msh6 (6544520): probable DNA mismatch repair protein Msh6 [K08737]
spel1 (6540643): DNA mismatch repair protein spellchecker 1 [K08735]
Gnf1 (6552336): replication factor C subunit 1 [K10754]
RfC4 (6543637): replication factor C subunit 2 [K10755]
6550109: replication factor C subunit 4 [K10755]
RfC38 (6543116): replication factor C subunit 3 [K10756]
RfC3 (6541737): replication factor C subunit 5 [K10756]
PCNA2 (6549085): proliferating cell nuclear antigen [K04802]
PCNA (6547759): proliferating cell nuclear antigen [K04802]
tos (6549176): exonuclease 1 [K10746; EC 3.1.-.-]
6552924: replication protein A 70 kDa DNA-binding subunit [K07466]
RPA2 (6548806): replication protein A 32 kDa subunit [K10739]
RPA3 (6551308): replication protein A 14 kDa subunit [K10740]
PolD1 (6544413): DNA polymerase delta catalytic subunit [K02327; EC 2.7.7.7]
PolD2 (6543770): DNA polymerase delta small subunit [K02328]
PolD3 (6542247): nucleolar protein dao-5 [K03504]
